KDO(2)-lipid A biosynthesis in Nitrosomonas nitrosa

Class: Glycolipid biosynthesis. Proteins placed by automatic annotation (unreviewed entries).

Other members. Genes: acpP (SAMN05421880_11425, A0A1I4Q9J8)
